One subsystem of EMBL GEMs Streptomyces clavuligerus F613 1, a genome-scale metabolic model of Streptomyces clavuligerus F613 1: 7 reactions and 7 genes.
The model file names no subsystems; reactions are grouped by the subsystem or pathway that their identifiers have in BiGG, VMH, KEGG or MetaCyc, so a group may be only a fragment of its pathway.

1. Aldehyde dehydrogenase  formaldehyde  NAD, EC 1.2.1.46
   Formaldehyde + H2O + NAD+ → Formate + 2 H+ + NADH  (cytosol)
   Genes: CRV15_RS16335 [WP_003953610_1] or CRV15_RS09270 [WP_003954892_1] or CRV15_RS23705 [WP_003957543_1] or WP_065757233.1

2. FORMCOAL
   ATP + CoA + Formate → AMP + Formyl-CoA + Diphosphate  (cytosol)

3. Formyl coa hydrolase, EC 3.1.2.10
   Formyl-CoA + H2O → CoA + Formate + H+  (cytosol)
   Genes: CRV15_RS25710 [WP_003959568_1]

4. BMNMSHS
   Mycothiol (reduced) + Bimane → 2 H+ + Bimane conjugated mycothiol (mtb)  (cytosol)

5. Cys-1D-myo-inositol 2-deoxy-D-glucopyranoside synthase
   ATP + L-Cysteine + 1D-myo-inositol 2-deoxy-D-glucopyranoside → AMP + 2 H+ + Diphosphate + Cys-1D-myo-inositol 2-deoxy-D-glucopyranoside  (cytosol)
   Genes: mshC [WP_003959872_1]

6. MYCTR
   NADP+ + 2 Mycothiol (reduced) ⇌ H+ + NADPH + Mycothiol (oxidized - dimer)  (cytosol)
   Genes: CRV15_RS18735 [WP_003958185_1]

7. MYCTR2
   Oxidized glutathione + 2 Mycothiol (reduced) ⇌ 2 Reduced glutathione + Mycothiol (oxidized - dimer)  (cytosol)
   Genes: CRV15_RS18735 [WP_003958185_1]

Genes: CRV15_RS16335, CRV15_RS09270, CRV15_RS23705, WP_065757233.1, mshC, CRV15_RS25710, CRV15_RS18735

Subsystem: Redox Metabolism